A KEGG organism pathway
Organism: Pteropus vampyrus (large flying fox) (Eukaryotes > Animals > Mammals > Chiroptera)
The steps and any description are KEGG's general ones. This genome's genes are matched to them by orthology.

Genes
ITGB1 (105303008): integrin beta-1 [K05719]
ITGA2 (105307927): integrin alpha-2 isoform X1 [K06481]

The pathway described above: Virion - Rotavirus - Pteropus vampyrus (large flying fox)
KEGG pathway pvp03271
Class: Genetic Information Processing > Information processing in viruses
